L-cysteine biosynthesis in Pedobacter antarcticus 4BY

Class: Amino-acid biosynthesis. Proteins placed by automatic annotation (unreviewed entries).

Sub-pathway: L-cysteine from L-serine
Step 2 of 2: cysteine synthase (EC 2.5.1.47). Genes: cysM (N180_11075, A0A081PLG6)
  O-acetyl-L-serine + hydrogen sulfide = L-cysteine + acetate [RHEA:14829]
